Sesquiterpenoid and triterpenoid biosynthesis in Saccharomyces cerevisiae S288C
Subsystem of ecYeastGEM (ecModels, model), a genome-scale metabolic model of Saccharomyces cerevisiae S288C. It holds 3 reactions and 2 genes.

1. squalene epoxidase (NAD) (No1)
   H+ [endoplasmic reticulum] + NADH [endoplasmic reticulum] + oxygen [endoplasmic reticulum] + squalene [endoplasmic reticulum] + 0.003655 prot_P32476 [cytoplasm] => (S)-2,3-epoxysqualene [endoplasmic reticulum] + H2O [endoplasmic reticulum] + NAD [endoplasmic reticulum]
   Genes: ERG1

2. squalene epoxidase (NADP) (No1)
   H+ [endoplasmic reticulum] + NADPH [endoplasmic reticulum] + oxygen [endoplasmic reticulum] + squalene [endoplasmic reticulum] + 0.003655 prot_P32476 [cytoplasm] => (S)-2,3-epoxysqualene [endoplasmic reticulum] + H2O [endoplasmic reticulum] + NADP(+) [endoplasmic reticulum]
   Genes: ERG1

3. squalene synthase (No1)
   2 farnesyl diphosphate + H+ + NADPH + 0.00016835 prot_P29704 => 2 diphosphate + NADP(+) + squalene  (cytoplasm)
   Genes: ERG9